Peptidoglycan biosynthesis in Bacteroides nordii CL02T12C05

Class: Cell wall biogenesis. Proteins placed by automatic annotation (unreviewed entries).

Member: D-alanine--D-alanine ligase (EC 6.3.2.4). Genes: ddl (HMPREF1068_00748, I9SDE5)
  2 D-alanine + ATP = D-alanyl-D-alanine + ADP + phosphate + H(+) [RHEA:11224]
Member: UDP-N-acetylmuramate dehydrogenase (EC 1.3.1.98). Genes: murB (HMPREF1068_03530, I9RTN7)
  UDP-N-acetyl-alpha-D-muramate + NADP(+) = UDP-N-acetyl-3-O-(1-carboxyvinyl)-alpha-D-glucosamine + NADPH + H(+) [RHEA:12248]
Member: glutamate racemase (EC 5.1.1.3). Genes: murI (HMPREF1068_00761, I9SCI6)
  L-glutamate = D-glutamate [RHEA:12813]
Member: UDP-N-acetylmuramoyl-L-alanine--D-glutamate ligase (EC 6.3.2.9). Genes: murD (HMPREF1068_00561, I9H3P2)
  UDP-N-acetyl-alpha-D-muramoyl-L-alanine + D-glutamate + ATP = UDP-N-acetyl-alpha-D-muramoyl-L-alanyl-D-glutamate + ADP + phosphate + H(+) [RHEA:16429]
Member: UDP-N-acetylglucosamine 1-carboxyvinyltransferase (EC 2.5.1.7). Genes: murA (HMPREF1068_03758, I8X2L3)
  phosphoenolpyruvate + UDP-N-acetyl-alpha-D-glucosamine = UDP-N-acetyl-3-O-(1-carboxyvinyl)-alpha-D-glucosamine + phosphate [RHEA:18681]
Member: UDP-N-acetylmuramate--L-alanine ligase (EC 6.3.2.8). Genes: murC (HMPREF1068_00558, I9SDX8)
  UDP-N-acetyl-alpha-D-muramate + L-alanine + ATP = UDP-N-acetyl-alpha-D-muramoyl-L-alanine + ADP + phosphate + H(+) [RHEA:23372]
Member: UDP-N-acetylmuramoyl-L-alanyl-D-glutamate--2,6-diaminopimelate ligase (EC 6.3.2.13). Genes: murE (HMPREF1068_00563, I9SDY3)
  UDP-N-acetyl-alpha-D-muramoyl-L-alanyl-D-glutamate + meso-2,6-diaminopimelate + ATP = UDP-N-acetyl-alpha-D-muramoyl-L-alanyl-gamma-D-glutamyl-meso-2,6-diaminopimelate + ADP + phosphate + H(+) [RHEA:23676]
Member: peptidoglycan glycosyltransferase (EC 2.4.99.28). Genes: mtgA (HMPREF1068_02171, I9GZN2)
  [GlcNAc-(1->4)-Mur2Ac(oyl-L-Ala-gamma-D-Glu-L-Lys-D-Ala-D-Ala)](n)-di-trans,octa-cis-undecaprenyl diphosphate + beta-D-GlcNAc-(1->4)-Mur2Ac(oyl-L-Ala-gamma-D-Glu-L-Lys-D-Ala-D-Ala)-di-trans,octa-cis-undecaprenyl diphosphate = [GlcNAc-(1->4)-Mur2Ac(oyl-L-Ala-gamma-D-Glu-L-Lys-D-Ala-D-Ala)](n+1)-di-trans,octa-cis-undecaprenyl diphosphate + di-trans,octa-cis-undecaprenyl diphosphate + H(+) [RHEA:23708]
Member: UDP-N-acetylmuramoyl-tripeptide--D-alanyl-D-alanine ligase (EC 6.3.2.10). Genes: murF (HMPREF1068_00720, I8XRL1)
  D-alanyl-D-alanine + UDP-N-acetyl-alpha-D-muramoyl-L-alanyl-gamma-D-glutamyl-meso-2,6-diaminopimelate + ATP = UDP-N-acetyl-alpha-D-muramoyl-L-alanyl-gamma-D-glutamyl-meso-2,6-diaminopimeloyl-D-alanyl-D-alanine + ADP + phosphate + H(+) [RHEA:28374]
Member: phospho-N-acetylmuramoyl-pentapeptide-transferase (EC 2.7.8.13). Genes: mraY (HMPREF1068_00562, I8XT64)
  UDP-N-acetyl-alpha-D-muramoyl-L-alanyl-gamma-D-glutamyl-meso-2,6-diaminopimeloyl-D-alanyl-D-alanine + di-trans,octa-cis-undecaprenyl phosphate = di-trans,octa-cis-undecaprenyl diphospho-N-acetyl-alpha-D-muramoyl-L-alanyl-D-glutamyl-meso-2,6-diaminopimeloyl-D-alanyl-D-alanine + UMP [RHEA:28386]
Member: undecaprenyldiphospho-muramoylpentapeptide beta-N-acetylglucosaminyltransferase (EC 2.4.1.227). Genes: murG (HMPREF1068_00559, I8XVM7)
  di-trans,octa-cis-undecaprenyl diphospho-N-acetyl-alpha-D-muramoyl-L-alanyl-D-glutamyl-meso-2,6-diaminopimeloyl-D-alanyl-D-alanine + UDP-N-acetyl-alpha-D-glucosamine = di-trans,octa-cis-undecaprenyl diphospho-[N-acetyl-alpha-D-glucosaminyl-(1->4)]-N-acetyl-alpha-D-muramoyl-L-alanyl-D-glutamyl-meso-2,6-diaminopimeloyl-D-alanyl-D-alanine + UDP + H(+) [RHEA:31227]
Other members. Genes: HMPREF1068_01388 (I9S7Z5)
